Organism: Alcaligenes faecalis ZD02, genome GCF_000967305.2 (Betaproteobacteria); 9 of 18 orthologous groups of one pathway present.

- Pgi, Glucose-6-phosphate isomerase (COG0166; EC 5.3.1.9): UZ73_RS12415 (WP_045929502.1, 523 aa)
- RbsK, 6-phosphofructokinase, ribokinase family (COG0524; EC 2.7.1.11): UZ73_RS13780 (WP_042486409.1, 313 aa), UZ73_RS17970 (WP_189319715.1, 312 aa)
- Fba, Fructose bisphosphate aldolase, class II (COG0191; EC 4.1.2.13): UZ73_RS06930 (WP_009455128.1, 354 aa)
- TpiA, Triosephosphate isomerase (COG0149; EC 5.3.1.1): UZ73_RS03650 (WP_045930252.1, 246 aa)
- GapA, Glyceraldehyde-3-phosphate dehydrogenase (COG0057; EC 1.2.1.12): UZ73_RS06960 (WP_009455139.1, 337 aa), UZ73_RS18725 (WP_045931342.1, 347 aa)
- Pgk, 3-phosphoglycerate kinase (COG0126; EC 2.7.2.3): UZ73_RS06955 (WP_045930925.1, 396 aa)
- GpmA, Phosphoglycerate mutase, BPG-dependent (COG0588; EC 5.4.2.11): UZ73_RS13050 (WP_045929812.1, 248 aa)
- Eno, Enolase (COG0148; EC 4.2.1.11): UZ73_RS03130 (WP_009456510.1, 428 aa)
- PykF, Pyruvate kinase (COG0469; EC 2.7.1.40): UZ73_RS07850 (WP_045930825.1, 473 aa)
Not found in this genome: Glk (COG0837), Hxk (COG5026), OxdD (COG2140), PfkA (COG0205), Pfk2 (COG4809), Fba1 (COG3588), FbaB (COG1830), GpmI (COG0696), ApgM (COG3635)

Pathway or system: Glycolysis.
